Organism: Hordeum vulgare
Source: MapMan bin assignment (PLAZA 5.0)

Plastidial (21):
Horvu_MOREX_7H01G270800, Horvu_MOREX_1H01G534500, Horvu_MOREX_3H01G382800, Horvu_MOREX_3H01G482300, Horvu_MOREX_3H01G048500, Horvu_MOREX_6H01G414100, Horvu_MOREX_7H01G732300, Horvu_MOREX_5H01G737200, Horvu_MOREX_3H01G258500, Horvu_MOREX_1H01G389000, Horvu_MOREX_2H01G286800, Horvu_MOREX_1H01G582900, Horvu_MOREX_Un01G099900, Horvu_MOREX_3H01G265300, Horvu_MOREX_7H01G314400, Horvu_MOREX_7H01G315200, Horvu_MOREX_6H01G478500, Horvu_MOREX_1H01G081300, Horvu_MOREX_1H01G331800, Horvu_MOREX_2H01G485000, Horvu_MOREX_2H01G761600

Mitochondrial (21):
Horvu_MOREX_1H01G126300, Horvu_MOREX_1H01G347700, Horvu_MOREX_2H01G199900, Horvu_MOREX_2H01G365200, Horvu_MOREX_2H01G755000, Horvu_MOREX_2H01G756400, Horvu_MOREX_3H01G101100, Horvu_MOREX_3H01G125200, Horvu_MOREX_5H01G063500, Horvu_MOREX_5H01G398500, Horvu_MOREX_5H01G482800, Horvu_MOREX_5H01G533200, Horvu_MOREX_5H01G606800, Horvu_MOREX_6H01G132500, Horvu_MOREX_6H01G265000, Horvu_MOREX_6H01G393000, Horvu_MOREX_6H01G521200, Horvu_MOREX_7H01G463900, Horvu_MOREX_7H01G592000, Horvu_MOREX_7H01G663000, Horvu_MOREX_Un01G037100

MapMan bin: RNA processing > organelle machinery > pre-mRNA splicing
Identifier: 16.11.4
Parent bin: RNA processing > organelle machinery
Child terms with annotated genes: RNA processing > organelle machinery > pre-mRNA splicing > plastidial RNA splicing (21); RNA processing > organelle machinery > pre-mRNA splicing > mitochondrial RNA splicing (21)
